Organism: Limoniibacter endophyticus. Proteins placed by automatic annotation (unreviewed entries).

Sub-pathway: D-ribose 5-phosphate from D-ribulose 5-phosphate (non-oxidative stage)
Step 1 of 1: ribose-5-phosphate isomerase (EC 5.3.1.6). Genes: rpiA (GCM10010136_26280, A0A8J3GH11)
  aldehydo-D-ribose 5-phosphate = D-ribulose 5-phosphate [RHEA:14657]

Sub-pathway: D-glyceraldehyde 3-phosphate and beta-D-fructose 6-phosphate from D-ribose 5-phosphate and D-xylulose 5-phosphate (non-oxidative stage)
Step 2 of 3: transaldolase (EC 2.2.1.2). Genes: tal (GCM10010136_22290, A0A8J3DJ91)
  D-sedoheptulose 7-phosphate + D-glyceraldehyde 3-phosphate = D-erythrose 4-phosphate + beta-D-fructose 6-phosphate [RHEA:17053]

Sub-pathway: D-ribulose 5-phosphate from D-glucose 6-phosphate (oxidative stage)
Step 1 of 3: glucose-6-phosphate dehydrogenase (NADP(+)) (EC 1.1.1.49); glucose-6-phosphate dehydrogenase [NAD(P)(+)] (EC 1.1.1.363). Genes: zwf (GCM10010136_11890, A0A8J3DGG3)
  D-glucose 6-phosphate + NADP(+) = 6-phospho-D-glucono-1,5-lactone + NADPH + H(+) [RHEA:15841]
Step 2 of 3: 6-phosphogluconolactonase (EC 3.1.1.31). Genes: pgl (GCM10010136_11880, A0A8J3GFL5)
  6-phospho-D-glucono-1,5-lactone + H2O = 6-phospho-D-gluconate + H(+) [RHEA:12556]

Pathway: pentose phosphate pathway (carbohydrate degradation) in Limoniibacter endophyticus.
